UMP biosynthesis via de novo pathway in Aliiroseovarius crassostreae

Class: Pyrimidine metabolism. Proteins placed by automatic annotation (unreviewed entries).

Sub-pathway: (S)-dihydroorotate from bicarbonate
Step 1 of 3: carbamoyl-phosphate synthase (glutamine-hydrolyzing) (EC 6.3.5.5); glutaminase (EC 3.5.1.2). Genes: carA (AKJ29_12630, A0A0P7I320)
  hydrogencarbonate + L-glutamine + 2 ATP + H2O = carbamoyl phosphate + L-glutamate + 2 ADP + phosphate + 2 H(+) [RHEA:18633]
  L-glutamine + H2O = L-glutamate + NH4(+) [RHEA:15889]
Step 1 of 3: carbamoyl-phosphate synthase (glutamine-hydrolyzing) (EC 6.3.5.5); carbamoyl-phosphate synthase (ammonia) (EC 6.3.4.16). Genes: carB (AKJ29_13970, A0A0P7KJ70)
  hydrogencarbonate + L-glutamine + 2 ATP + H2O = carbamoyl phosphate + L-glutamate + 2 ADP + phosphate + 2 H(+) [RHEA:18633]
  hydrogencarbonate + NH4(+) + 2 ATP = carbamoyl phosphate + 2 ADP + phosphate + 2 H(+) [RHEA:18029]
Step 2 of 3: aspartate carbamoyltransferase (EC 2.1.3.2). Genes: pyrB (AKJ29_14080, A0A0P7JQT5)
  carbamoyl phosphate + L-aspartate = N-carbamoyl-L-aspartate + phosphate + H(+) [RHEA:20013]
Step 3 of 3: dihydroorotase (EC 3.5.2.3). Genes: pyrC (AKJ29_11740, A0A0P7KMJ2)
  (S)-dihydroorotate + H2O = N-carbamoyl-L-aspartate + H(+) [RHEA:24296]

Sub-pathway: orotate from (S)-dihydroorotate (quinone route)
Step 1 of 1: dihydroorotate dehydrogenase (quinone) (EC 1.3.5.2). Genes: pyrD (AKJ29_18180, A0A0N8IC01)
  (S)-dihydroorotate + a quinone = orotate + a quinol [RHEA:30187]

Sub-pathway: UMP from orotate
Step 1 of 2: orotate phosphoribosyltransferase (EC 2.4.2.10). Genes: pyrE (AKJ29_11745, A0A0P7IHC0)
  orotidine 5'-phosphate + diphosphate = orotate + 5-phospho-alpha-D-ribose 1-diphosphate [RHEA:10380]
Step 2 of 2: orotidine-5'-phosphate decarboxylase (EC 4.1.1.23). Genes: pyrF (AKJ29_03445, A0A0P7IS97)
  orotidine 5'-phosphate + H(+) = UMP + CO2 [RHEA:11596]
